EMBL GEMs Pseudoalteromonas translucida KMM 520: Alanine and Aspartate Metabolism
Organism: Pseudoalteromonas translucida KMM 520
8 reactions and 10 genes.
The model file names no subsystems; reactions are grouped by the subsystem or pathway that their identifiers have in BiGG, VMH, KEGG or MetaCyc, so a group may be only a fragment of its pathway.

reaction | equation | compartment | EC | gene rule | PMID
ALAR: Alanine racemase | L-Alanine <=> D-Alanine | cytosol | 5.1.1.1 | WP_041454553.1 | -
ALATA_L: L-alanine transaminase | 2-Oxoglutarate + L-Alanine <=> L-Glutamate + Pyruvate | cytosol | 2.6.1.2 | WP_058373252.1 or WP_058374472.1 | -
ASPTA: Aspartate transaminase | 2-Oxoglutarate + L-Aspartate <=> L-Glutamate + Oxaloacetate | cytosol | 2.6.1.1 | WP_058372894.1 or WP_058374472.1 | -
ASADi: Aspartate semialdehyde dehydrogenase  irreversible | 4-Phospho-L-aspartate + H+ + NADPH => L-Aspartate 4-semialdehyde + NADP+ + Phosphate | cytosol | 1.2.1.11 | WP_058375120.1 | -
ASNNpp: L-asparaginase | L-Asparagine + H2O => L-Aspartate + Ammonium | periplasm | 3.5.1.38 | WP_058373315.1 | -
ASNN: L-asparaginase | L-Asparagine + H2O => L-Aspartate + Ammonium | cytosol | 3.5.1.38 | WP_058373028.1 or WP_058373315.1 | -
ASNS1: Asparagine synthase (glutamine-hydrolysing) | L-Aspartate + ATP + L-Glutamine + H2O => AMP + L-Asparagine + L-Glutamate + H+ + Diphosphate | cytosol | 6.3.5.4 | WP_058373344.1 or WP_058374735.1 | -
ASNS2: Asparagine synthetase | L-Aspartate + ATP + Ammonium => AMP + L-Asparagine + H+ + Diphosphate | cytosol | 6.3.1.1 | WP_058374320.1 | -

Genes: WP_041454553.1, WP_058373252.1, WP_058374472.1, WP_058375120.1, WP_058373028.1, WP_058373315.1, WP_058373344.1, WP_058374735.1, WP_058374320.1, WP_058372894.1